Isopentenyl diphosphate biosynthesis via DXP pathway in Photobacterium halotolerans

Class: Isoprenoid biosynthesis. Proteins placed by automatic annotation (unreviewed entries).

Sub-pathway: isopentenyl diphosphate from 1-deoxy-D-xylulose 5-phosphate
Step 1 of 6: 1-deoxy-D-xylulose-5-phosphate reductoisomerase (EC 1.1.1.267). Genes: dxr (KY46_18165, A0A0F5V8P5)
  2-C-methyl-D-erythritol 4-phosphate + NADP(+) = 1-deoxy-D-xylulose 5-phosphate + NADPH + H(+) [RHEA:13717]
Step 2 of 6: 2-C-methyl-D-erythritol 4-phosphate cytidylyltransferase (EC 2.7.7.60). Genes: ispD (KY46_19610, A0A0F5V7T2)
  2-C-methyl-D-erythritol 4-phosphate + CTP + H(+) = 4-CDP-2-C-methyl-D-erythritol + diphosphate [RHEA:13429]
Step 3 of 6: 4-(cytidine 5'-diphospho)-2-C-methyl-D-erythritol kinase (EC 2.7.1.148). Genes: ispE (KY46_15500, A0A0F5VBX1)
  4-CDP-2-C-methyl-D-erythritol + ATP = 4-CDP-2-C-methyl-D-erythritol 2-phosphate + ADP + H(+) [RHEA:18437]
Step 4 of 6: 2-C-methyl-D-erythritol 2,4-cyclodiphosphate synthase (EC 4.6.1.12). Genes: ispF (KY46_19615, A0A0F5V8Z9)
  4-CDP-2-C-methyl-D-erythritol 2-phosphate = 2-C-methyl-D-erythritol 2,4-cyclic diphosphate + CMP [RHEA:23864]
Step 5 of 6: (E)-4-hydroxy-3-methylbut-2-enyl-diphosphate synthase (flavodoxin) (EC 1.17.7.3). Genes: ispG (KY46_01560, A0A0F5VHG6)
  (2E)-4-hydroxy-3-methylbut-2-enyl diphosphate + oxidized [flavodoxin] + H2O + 2 H(+) = 2-C-methyl-D-erythritol 2,4-cyclic diphosphate + reduced [flavodoxin] [RHEA:43604]
Step 6 of 6: 4-hydroxy-3-methylbut-2-enyl diphosphate reductase (EC 1.17.7.4). Genes: ispH (KY46_02400, A0A0F5VHY7)
  dimethylallyl diphosphate + 2 oxidized [2Fe-2S]-[ferredoxin] + H2O = (2E)-4-hydroxy-3-methylbut-2-enyl diphosphate + 2 reduced [2Fe-2S]-[ferredoxin] + 2 H(+) [RHEA:24825]
  isopentenyl diphosphate + 2 oxidized [2Fe-2S]-[ferredoxin] + H2O = (2E)-4-hydroxy-3-methylbut-2-enyl diphosphate + 2 reduced [2Fe-2S]-[ferredoxin] + 2 H(+) [RHEA:24488]
